Bacterial secretion system - Aeromonas caviae
KEGG pathway acav03070
Organism: Aeromonas caviae (Prokaryotes > Bacteria > other Gammaproteobacteria > Aeromonas)
Genes are placed on KEGG's reference pathway by orthology. The organism may not use every step.
Only part of this genome's gene assignments is listed here.
Class: Environmental Information Processing > Membrane transport

Gram-negative bacteria secrete a wide range of proteins whose functions include biogenesis of organelles, such as pilli and flagella, nutrient acquisition, virulence, and efflux of drugs and other toxins. Six distinct secretion systems have been shown to mediate protein export through the inner and outer membranes of Gram-negative bacteria. These pathways are highly conserved throughout the Gram-negative bacterial species. In Gram-positive bacteria, secreted proteins are commonly translocated across the single membrane by the Sec pathway or the two-arginine (Tat) pathway.

## Genes
  gspC (VI35_02830): general secretion pathway protein C [K02452]
  gspE (VI35_02840): general secretion pathway protein E [K02454; EC 7.4.2.8]
  gspF (VI35_02845): general secretion pathway protein F [K02455]
  gspG (VI35_02850): general secretion pathway protein G [K02456]
  gspH (VI35_02855): general secretion pathway protein H [K02457]
  gspI (VI35_02860): general secretion pathway protein I [K02458]
  gspJ (VI35_02865): general secretion pathway protein J [K02459]
  gspL (VI35_02875): general secretion pathway protein L [K02461]
  VI35_02880: general secretion pathway protein M [K02462]
  VI35_02285: preprotein translocase subunit SecA [K03070; EC 7.4.2.8]
  VI35_19955: preprotein translocase subunit SecB [K03071]
  secD (VI35_12395): preprotein translocase subunit SecD [K03072]
  VI35_01285: preprotein translocase subunit SecE [K03073]
  secF (VI35_08065): preprotein translocase subunit SecF [K03074]
  secF (VI35_12390): preprotein translocase subunit SecF [K03074]
  VI35_04865: preprotein translocase subunit SecG [K03075]
  VI35_19790: preprotein translocase subunit SecY [K03076]
  VI35_17955: signal recognition particle subunit SRP54 [K03106; EC 3.6.5.4]
  VI35_19565: fused signal recognition particle receptor [K03110]
  VI35_20980: sec-independent protein translocase protein TatB [K03117]
  tatC (VI35_20975): sec-independent protein translocase protein TatC [K03118]
  VI35_12400: preprotein translocase subunit YajC [K03210]
  VI35_21210: YidC/Oxa1 family membrane protein insertase [K03217]
  icmF (VI35_08470): type VI secretion system protein ImpL [K11891]
  VI35_08445: type VI secretion system protein ImpK [K11892]
  VI35_08435: type VI secretion system protein VasD [K11906]
  VI35_03780: TolC family protein [K12340]
  VI35_18735: outer membrane channel protein TolC [K12340]
